Propanoate metabolism - Brevundimonas fontaquae
KEGG pathway bfq00640
Organism: Brevundimonas fontaquae (Prokaryotes > Bacteria > Alphaproteobacteria > Brevundimonas)
Genes are placed on KEGG's reference pathway by orthology. The organism may not use every step.
Only part of this genome's gene assignments is listed here.
Class: Metabolism > Carbohydrate metabolism

[Propanoyl-CoA metabolism, propanoyl-CoA => succinyl-CoA (module M00741, complete in this genome)]
1. Propanoyl-CoA => (S)-Methylmalonyl-CoA. ATP + Propanoyl-CoA + HCO3- <=> ADP + Orthophosphate + (S)-Methylmalonyl-CoA (R01859, EC 6.4.1.3). Catalysed by propionyl-CoA carboxylase alpha subunit: JX001_13960; propionyl-CoA carboxylase beta subunit: JX001_13970.
2. (S)-Methylmalonyl-CoA <=> (R)-Methylmalonyl-CoA. (R)-Methylmalonyl-CoA <=> (S)-Methylmalonyl-CoA (R02765, EC 5.1.99.1). Catalysed by methylmalonyl-CoA/ethylmalonyl-CoA epimerase: mce (JX001_13945).
3. (R)-Methylmalonyl-CoA <=> Succinyl-CoA (R00833, EC 5.4.99.2). Catalysed by methylmalonyl-CoA mutase: scpA (JX001_13950), JX001_13955.

[Further reactions]
* (Z)-But-2-ene-1,2,3-tricarboxylate <=> (2S,3R)-3-Hydroxybutane-1,2,3-tricarboxylate. (2S,3R)-3-Hydroxybutane-1,2,3-tricarboxylate <=> (Z)-But-2-ene-1,2,3-tricarboxylate + H2O (R04425, EC 4.2.1.99). Catalysed by aconitate hydratase A / 2-methylisocitrate dehydratase: acnA (JX001_03460).
* (2S,3R)-3-Hydroxybutane-1,2,3-tricarboxylate <=> Succinate. (2S,3R)-3-Hydroxybutane-1,2,3-tricarboxylate <=> Pyruvate + Succinate (R00409, EC 4.1.3.30). Catalysed by isocitrate/methylisocitrate lyase: aceA (JX001_07160).
* Propanoyl-CoA <=> Propionyladenylate. Propionyladenylate + CoA <=> AMP + Propanoyl-CoA (R00926, EC 6.2.1.1). Catalysed by acetyl-CoA synthetase: acs (JX001_00200).
* Propionyladenylate <=> Propanoate. ATP + Propanoate <=> Diphosphate + Propionyladenylate (R01354, EC 6.2.1.1). Catalysed by acetyl-CoA synthetase: acs.
* Enzyme N6-(S-propyldihydrolipoyl)lysine => Enzyme N6-(dihydrolipoyl)lysine + Propanoyl-CoA. Propanoyl-CoA + Enzyme N6-(dihydrolipoyl)lysine <=> CoA + Enzyme N6-(S-propyldihydrolipoyl)lysine (R10998, EC 2.3.1.168). Catalysed by 2-oxoisovalerate dehydrogenase E2 component (dihydrolipoyl transacylase): JX001_02290.
* Enzyme N6-(dihydrolipoyl)lysine => Enzyme N6-(lipoyl)lysine. Enzyme N6-(dihydrolipoyl)lysine + NAD+ <=> Enzyme N6-(lipoyl)lysine + NADH + H+ (R07618, EC 1.8.1.4). Catalysed by dihydrolipoyl dehydrogenase: lpdA (JX001_02300), lpdA (JX001_04070), lpdA (JX001_10655).
* Acetyl-CoA => Malonyl-CoA. ATP + Acetyl-CoA + HCO3- <=> ADP + Orthophosphate + Malonyl-CoA (R00742, EC 6.4.1.2). Catalysed by acetyl-CoA carboxylase, biotin carboxylase subunit: accC (JX001_11925); acetyl-CoA carboxylase biotin carboxyl carrier protein: accB (JX001_11920).
* Succinate <=> Succinyl-CoA. ATP + Succinate + CoA <=> ADP + Orthophosphate + Succinyl-CoA (R00405, EC 6.2.1.5). Catalysed by succinyl-CoA synthetase alpha subunit: sucD (JX001_00940); succinyl-CoA synthetase beta subunit: sucC (JX001_00960).

[Modules complete in this genome]
* Propanoyl-CoA metabolism, propanoyl-CoA => succinyl-CoA (M00741)
